Cellular respiration > pyruvate oxidation > mitochondrial pyruvate dehydrogenase complex > regulation
Anthoceros agrestis, MapMan bin assignment (PLAZA 5.0)

Identifier: 2.2.1.4
Parent bin: Cellular respiration > pyruvate oxidation > mitochondrial pyruvate dehydrogenase complex
Child terms with annotated genes: Cellular respiration > pyruvate oxidation > mitochondrial pyruvate dehydrogenase complex > regulation > pyruvate dehydrogenase kinase (1)

Cellular respiration > pyruvate oxidation > mitochondrial pyruvate dehydrogenase complex > regulation > pyruvate dehydrogenase kinase (1):
- AagrBONN_evm.TU.Sc2ySwM_362.1196
